# RNA processing > messenger ribonucleoparticle (mRNP) export > TREX/THO mRNP trafficking complex > mRNA export adaptor activities > UAP56-associated factor (UIEF)

Organism: Arabidopsis thaliana
Source: MapMan bin assignment (PLAZA 5.0)

Genes assigned to this bin (2):
- AT4G10970 (ribosome maturation factor)
- AT4G23910 (uncharacterized protein)

Identifier: 16.10.1.2.2
Parent bin: RNA processing > messenger ribonucleoparticle (mRNP) export > TREX/THO mRNP trafficking complex > mRNA export adaptor activities
